Adenosylcobalamin biosynthesis in Mucilaginibacter celer

Class: Cofactor biosynthesis. Proteins placed by automatic annotation (unreviewed entries).

Sub-pathway: adenosylcobalamin from cob(II)yrinate a,c-diamide
Step 2 of 7: corrinoid adenosyltransferase (EC 2.5.1.17). Genes: HYN43_005265 (A0A494VM75)
  2 cob(II)alamin + reduced [electron-transfer flavoprotein] + 2 ATP = 2 adenosylcob(III)alamin + 2 triphosphate + oxidized [electron-transfer flavoprotein] + 3 H(+) [RHEA:28671]
  2 cob(II)yrinate a,c diamide + reduced [electron-transfer flavoprotein] + 2 ATP = 2 adenosylcob(III)yrinate a,c-diamide + 2 triphosphate + oxidized [electron-transfer flavoprotein] + 3 H(+) [RHEA:11528]
